Urate degradation in Pseudomonas cerasi

Class: Purine metabolism. Proteins placed by automatic annotation (unreviewed entries).

Sub-pathway: (S)-allantoin from urate
Step 3 of 3: 2-oxo-4-hydroxy-4-carboxy-5-ureidoimidazoline decarboxylase (EC 4.1.1.97). Genes: PL963_03600 (A0A193SSB1)
  5-hydroxy-2-oxo-4-ureido-2,5-dihydro-1H-imidazole-5-carboxylate + H(+) = (S)-allantoin + CO2 [RHEA:26301]
